Ribosome biogenesis in eukaryotes - Hordeum vulgare subsp. vulgare (domesticated barley) (part 4 of 5)
KEGG pathway hvg03008
Organism: Hordeum vulgare subsp. vulgare (domesticated barley) (Eukaryotes > Plants > Monocots > Grass family)
The steps and any description are KEGG's general ones. This genome's genes are matched to them by orthology.

[Genes]
  123418671: large subunit 28S/25S ribosomal RNA [K01982]
  123418673: large subunit 28S/25S ribosomal RNA [K01982]
  123418674: large subunit 28S/25S ribosomal RNA [K01982]
  123418675: large subunit 28S/25S ribosomal RNA [K01982]
  123418676: large subunit 28S/25S ribosomal RNA [K01982]
  123418678: large subunit 28S/25S ribosomal RNA [K01982]
  123418708: large subunit 28S/25S ribosomal RNA [K01982]
  123418710: large subunit 28S/25S ribosomal RNA [K01982]
  123418711: large subunit 28S/25S ribosomal RNA [K01982]
  123418712: large subunit 28S/25S ribosomal RNA [K01982]
  123418714: large subunit 28S/25S ribosomal RNA [K01982]
  123418715: large subunit 28S/25S ribosomal RNA [K01982]
  123418716: large subunit 28S/25S ribosomal RNA [K01982]
  123418717: large subunit 28S/25S ribosomal RNA [K01982]
  123418718: large subunit 28S/25S ribosomal RNA [K01982]
  123418719: large subunit 28S/25S ribosomal RNA [K01982]
  123418720: large subunit 28S/25S ribosomal RNA [K01982]
  123418721: large subunit 28S/25S ribosomal RNA [K01982]
  123418722: large subunit 28S/25S ribosomal RNA [K01982]
  123418723: large subunit 28S/25S ribosomal RNA [K01982]
  123418782: large subunit 28S/25S ribosomal RNA [K01982]
  123418783: large subunit 28S/25S ribosomal RNA [K01982]
  123418785: large subunit 28S/25S ribosomal RNA [K01982]
  123418786: large subunit 28S/25S ribosomal RNA [K01982]
  123418787: large subunit 28S/25S ribosomal RNA [K01982]
  123418789: large subunit 28S/25S ribosomal RNA [K01982]
  123418790: large subunit 28S/25S ribosomal RNA [K01982]
  123418791: large subunit 28S/25S ribosomal RNA [K01982]
  123418792: large subunit 28S/25S ribosomal RNA [K01982]
  123418793: large subunit 28S/25S ribosomal RNA [K01982]
  123418794: large subunit 28S/25S ribosomal RNA [K01982]
  123418795: large subunit 28S/25S ribosomal RNA [K01982]
  123418796: large subunit 28S/25S ribosomal RNA [K01982]
  123418797: large subunit 28S/25S ribosomal RNA [K01982]
  123418867: large subunit 28S/25S ribosomal RNA [K01982]
  123418868: large subunit 28S/25S ribosomal RNA [K01982]
  123418871: large subunit 28S/25S ribosomal RNA [K01982]
  123418872: large subunit 28S/25S ribosomal RNA [K01982]
  123418873: large subunit 28S/25S ribosomal RNA [K01982]
  123418874: large subunit 28S/25S ribosomal RNA [K01982]
  123418875: large subunit 28S/25S ribosomal RNA [K01982]
  123418876: large subunit 28S/25S ribosomal RNA [K01982]
  123418877: large subunit 28S/25S ribosomal RNA [K01982]
  123418878: large subunit 28S/25S ribosomal RNA [K01982]
  123418879: large subunit 28S/25S ribosomal RNA [K01982]
  123418880: large subunit 28S/25S ribosomal RNA [K01982]
  123418882: large subunit 28S/25S ribosomal RNA [K01982]
  123418883: large subunit 28S/25S ribosomal RNA [K01982]
  123418884: large subunit 28S/25S ribosomal RNA [K01982]
  123418886: large subunit 28S/25S ribosomal RNA [K01982]
  123418952: large subunit 28S/25S ribosomal RNA [K01982]
  123418953: large subunit 28S/25S ribosomal RNA [K01982]
  123418954: large subunit 28S/25S ribosomal RNA [K01982]
  123418956: large subunit 28S/25S ribosomal RNA [K01982]
  123418957: large subunit 28S/25S ribosomal RNA [K01982]
  123418958: large subunit 28S/25S ribosomal RNA [K01982]
  123418959: large subunit 28S/25S ribosomal RNA [K01982]
  123418960: large subunit 28S/25S ribosomal RNA [K01982]
  123418961: large subunit 28S/25S ribosomal RNA [K01982]
  123418962: large subunit 28S/25S ribosomal RNA [K01982]
  123418964: large subunit 28S/25S ribosomal RNA [K01982]
  123418965: large subunit 28S/25S ribosomal RNA [K01982]
  123418966: large subunit 28S/25S ribosomal RNA [K01982]
  123418968: large subunit 28S/25S ribosomal RNA [K01982]
  123418969: large subunit 28S/25S ribosomal RNA [K01982]
  123419015: large subunit 28S/25S ribosomal RNA [K01982]
  123419016: large subunit 28S/25S ribosomal RNA [K01982]
  123419017: large subunit 28S/25S ribosomal RNA [K01982]
  123419019: large subunit 28S/25S ribosomal RNA [K01982]
  123419020: large subunit 28S/25S ribosomal RNA [K01982]
  123419022: large subunit 28S/25S ribosomal RNA [K01982]
  123419023: large subunit 28S/25S ribosomal RNA [K01982]
  123419024: large subunit 28S/25S ribosomal RNA [K01982]
  123419025: large subunit 28S/25S ribosomal RNA [K01982]
  123419026: large subunit 28S/25S ribosomal RNA [K01982]
  123419027: large subunit 28S/25S ribosomal RNA [K01982]
  123419028: large subunit 28S/25S ribosomal RNA [K01982]
  123419029: large subunit 28S/25S ribosomal RNA [K01982]
  123419031: large subunit 28S/25S ribosomal RNA [K01982]
  123419032: large subunit 28S/25S ribosomal RNA [K01982]
  123419136: large subunit 28S/25S ribosomal RNA [K01982]
  123419137: large subunit 28S/25S ribosomal RNA [K01982]
  123419138: large subunit 28S/25S ribosomal RNA [K01982]
  123419141: large subunit 28S/25S ribosomal RNA [K01982]
  123419142: large subunit 28S/25S ribosomal RNA [K01982]
  123419143: large subunit 28S/25S ribosomal RNA [K01982]
  123419144: large subunit 28S/25S ribosomal RNA [K01982]
  123419145: large subunit 28S/25S ribosomal RNA [K01982]
  123419146: large subunit 28S/25S ribosomal RNA [K01982]
  123419147: large subunit 28S/25S ribosomal RNA [K01982]
  123419148: large subunit 28S/25S ribosomal RNA [K01982]
  123419149: large subunit 28S/25S ribosomal RNA [K01982]
  123419151: large subunit 28S/25S ribosomal RNA [K01982]
  123419153: large subunit 28S/25S ribosomal RNA [K01982]
  123419154: large subunit 28S/25S ribosomal RNA [K01982]
  123419331: large subunit 28S/25S ribosomal RNA [K01982]
  123419332: large subunit 28S/25S ribosomal RNA [K01982]
  123419333: large subunit 28S/25S ribosomal RNA [K01982]
  123419334: large subunit 28S/25S ribosomal RNA [K01982]
  123419335: large subunit 28S/25S ribosomal RNA [K01982]
  123419336: large subunit 28S/25S ribosomal RNA [K01982]
  123419339: large subunit 28S/25S ribosomal RNA [K01982]
  123419340: large subunit 28S/25S ribosomal RNA [K01982]
  123419341: large subunit 28S/25S ribosomal RNA [K01982]
  123419342: large subunit 28S/25S ribosomal RNA [K01982]
  123419343: large subunit 28S/25S ribosomal RNA [K01982]
  123419344: large subunit 28S/25S ribosomal RNA [K01982]
  123419345: large subunit 28S/25S ribosomal RNA [K01982]
  123419346: large subunit 28S/25S ribosomal RNA [K01982]
  123419381: large subunit 28S/25S ribosomal RNA [K01982]
  123419382: large subunit 28S/25S ribosomal RNA [K01982]
  123419383: large subunit 28S/25S ribosomal RNA [K01982]
  123419384: large subunit 28S/25S ribosomal RNA [K01982]
  123419386: large subunit 28S/25S ribosomal RNA [K01982]
  123419388: large subunit 28S/25S ribosomal RNA [K01982]
  123419389: large subunit 28S/25S ribosomal RNA [K01982]
  123419390: large subunit 28S/25S ribosomal RNA [K01982]
  123419391: large subunit 28S/25S ribosomal RNA [K01982]
  123419392: large subunit 28S/25S ribosomal RNA [K01982]
  123419393: large subunit 28S/25S ribosomal RNA [K01982]
  123419394: large subunit 28S/25S ribosomal RNA [K01982]
  123419395: large subunit 28S/25S ribosomal RNA [K01982]
  123419396: large subunit 28S/25S ribosomal RNA [K01982]
  123419471: large subunit 28S/25S ribosomal RNA [K01982]
  123419472: large subunit 28S/25S ribosomal RNA [K01982]
  123419473: large subunit 28S/25S ribosomal RNA [K01982]
  123419474: large subunit 28S/25S ribosomal RNA [K01982]
  123419476: large subunit 28S/25S ribosomal RNA [K01982]
  123419477: large subunit 28S/25S ribosomal RNA [K01982]
  123419478: large subunit 28S/25S ribosomal RNA [K01982]
  123419480: large subunit 28S/25S ribosomal RNA [K01982]
  123419481: large subunit 28S/25S ribosomal RNA [K01982]
  123419482: large subunit 28S/25S ribosomal RNA [K01982]
  123419483: large subunit 28S/25S ribosomal RNA [K01982]
  123419484: large subunit 28S/25S ribosomal RNA [K01982]
  123419485: large subunit 28S/25S ribosomal RNA [K01982]
  123419514: large subunit 28S/25S ribosomal RNA [K01982]
  123419515: large subunit 28S/25S ribosomal RNA [K01982]
  123419516: large subunit 28S/25S ribosomal RNA [K01982]
  123419517: large subunit 28S/25S ribosomal RNA [K01982]
  123419518: large subunit 28S/25S ribosomal RNA [K01982]
  123419519: large subunit 28S/25S ribosomal RNA [K01982]
  123419520: large subunit 28S/25S ribosomal RNA [K01982]
  123419521: large subunit 28S/25S ribosomal RNA [K01982]
  123419524: large subunit 28S/25S ribosomal RNA [K01982]
  123419525: large subunit 28S/25S ribosomal RNA [K01982]
  123419526: large subunit 28S/25S ribosomal RNA [K01982]
  123419527: large subunit 28S/25S ribosomal RNA [K01982]
  123419528: large subunit 28S/25S ribosomal RNA [K01982]
  123419529: large subunit 28S/25S ribosomal RNA [K01982]
  123419558: large subunit 28S/25S ribosomal RNA [K01982]
  123419559: large subunit 28S/25S ribosomal RNA [K01982]
  123419560: large subunit 28S/25S ribosomal RNA [K01982]
  123419561: large subunit 28S/25S ribosomal RNA [K01982]
  123419562: large subunit 28S/25S ribosomal RNA [K01982]
  123419563: large subunit 28S/25S ribosomal RNA [K01982]
  123419564: large subunit 28S/25S ribosomal RNA [K01982]
  123419567: large subunit 28S/25S ribosomal RNA [K01982]
  123419568: large subunit 28S/25S ribosomal RNA [K01982]
  123419569: large subunit 28S/25S ribosomal RNA [K01982]
  123419570: large subunit 28S/25S ribosomal RNA [K01982]
  123419571: large subunit 28S/25S ribosomal RNA [K01982]
  123419572: large subunit 28S/25S ribosomal RNA [K01982]
  123419573: large subunit 28S/25S ribosomal RNA [K01982]
  123419664: large subunit 28S/25S ribosomal RNA [K01982]
  123419665: large subunit 28S/25S ribosomal RNA [K01982]
  123419666: large subunit 28S/25S ribosomal RNA [K01982]
  123419667: large subunit 28S/25S ribosomal RNA [K01982]
  123419669: large subunit 28S/25S ribosomal RNA [K01982]
  123419670: large subunit 28S/25S ribosomal RNA [K01982]
  123419671: large subunit 28S/25S ribosomal RNA [K01982]
  123419672: large subunit 28S/25S ribosomal RNA [K01982]
  123419673: large subunit 28S/25S ribosomal RNA [K01982]
  123419675: large subunit 28S/25S ribosomal RNA [K01982]
  123419676: large subunit 28S/25S ribosomal RNA [K01982]
  123419677: large subunit 28S/25S ribosomal RNA [K01982]
  123419702: large subunit 28S/25S ribosomal RNA [K01982]
  123419704: large subunit 28S/25S ribosomal RNA [K01982]
  123419705: large subunit 28S/25S ribosomal RNA [K01982]
  123419706: large subunit 28S/25S ribosomal RNA [K01982]
  123419707: large subunit 28S/25S ribosomal RNA [K01982]
  123419708: large subunit 28S/25S ribosomal RNA [K01982]
  123419709: large subunit 28S/25S ribosomal RNA [K01982]
  123419710: large subunit 28S/25S ribosomal RNA [K01982]
  123419711: large subunit 28S/25S ribosomal RNA [K01982]
  123419712: large subunit 28S/25S ribosomal RNA [K01982]
  123419713: large subunit 28S/25S ribosomal RNA [K01982]
  123419743: large subunit 28S/25S ribosomal RNA [K01982]
  123419744: large subunit 28S/25S ribosomal RNA [K01982]
  123419745: large subunit 28S/25S ribosomal RNA [K01982]
  123419746: large subunit 28S/25S ribosomal RNA [K01982]
  123419748: large subunit 28S/25S ribosomal RNA [K01982]
  123419749: large subunit 28S/25S ribosomal RNA [K01982]
  123419750: large subunit 28S/25S ribosomal RNA [K01982]
  123419751: large subunit 28S/25S ribosomal RNA [K01982]
  123419752: large subunit 28S/25S ribosomal RNA [K01982]
  123419754: large subunit 28S/25S ribosomal RNA [K01982]
  123419755: large subunit 28S/25S ribosomal RNA [K01982]
  123419756: large subunit 28S/25S ribosomal RNA [K01982]
  123419806: large subunit 28S/25S ribosomal RNA [K01982]
  123419809: large subunit 28S/25S ribosomal RNA [K01982]
  123419810: large subunit 28S/25S ribosomal RNA [K01982]
  123419811: large subunit 28S/25S ribosomal RNA [K01982]
  123419812: large subunit 28S/25S ribosomal RNA [K01982]
  123419813: large subunit 28S/25S ribosomal RNA [K01982]
  123419814: large subunit 28S/25S ribosomal RNA [K01982]
  123419815: large subunit 28S/25S ribosomal RNA [K01982]
  123419816: large subunit 28S/25S ribosomal RNA [K01982]
  123419817: large subunit 28S/25S ribosomal RNA [K01982]
  123419818: large subunit 28S/25S ribosomal RNA [K01982]
  123419820: large subunit 28S/25S ribosomal RNA [K01982]
  123419853: large subunit 28S/25S ribosomal RNA [K01982]
  123419855: large subunit 28S/25S ribosomal RNA [K01982]
  123419856: large subunit 28S/25S ribosomal RNA [K01982]
  123419857: large subunit 28S/25S ribosomal RNA [K01982]
  123419858: large subunit 28S/25S ribosomal RNA [K01982]
  123419859: large subunit 28S/25S ribosomal RNA [K01982]
  123419860: large subunit 28S/25S ribosomal RNA [K01982]
  123419861: large subunit 28S/25S ribosomal RNA [K01982]
  123419862: large subunit 28S/25S ribosomal RNA [K01982]
  123419864: large subunit 28S/25S ribosomal RNA [K01982]
  123419866: large subunit 28S/25S ribosomal RNA [K01982]
  123419867: large subunit 28S/25S ribosomal RNA [K01982]
  123419917: large subunit 28S/25S ribosomal RNA [K01982]
  123419918: large subunit 28S/25S ribosomal RNA [K01982]
  123419919: large subunit 28S/25S ribosomal RNA [K01982]
  123419920: large subunit 28S/25S ribosomal RNA [K01982]
  123419921: large subunit 28S/25S ribosomal RNA [K01982]
  123419922: large subunit 28S/25S ribosomal RNA [K01982]
  123419923: large subunit 28S/25S ribosomal RNA [K01982]
  123419924: large subunit 28S/25S ribosomal RNA [K01982]
  123419925: large subunit 28S/25S ribosomal RNA [K01982]
  123419928: large subunit 28S/25S ribosomal RNA [K01982]
  123419929: large subunit 28S/25S ribosomal RNA [K01982]
  123419953: large subunit 28S/25S ribosomal RNA [K01982]
  123419955: large subunit 28S/25S ribosomal RNA [K01982]
  123419956: large subunit 28S/25S ribosomal RNA [K01982]
  123419957: large subunit 28S/25S ribosomal RNA [K01982]
  123419958: large subunit 28S/25S ribosomal RNA [K01982]
  123419960: large subunit 28S/25S ribosomal RNA [K01982]
  123419961: large subunit 28S/25S ribosomal RNA [K01982]
  123419962: large subunit 28S/25S ribosomal RNA [K01982]
  123419963: large subunit 28S/25S ribosomal RNA [K01982]
  123419964: large subunit 28S/25S ribosomal RNA [K01982]
  123419965: large subunit 28S/25S ribosomal RNA [K01982]
  123420048: large subunit 28S/25S ribosomal RNA [K01982]
  123420049: large subunit 28S/25S ribosomal RNA [K01982]
  123420050: large subunit 28S/25S ribosomal RNA [K01982]
  123420051: large subunit 28S/25S ribosomal RNA [K01982]
  123420052: large subunit 28S/25S ribosomal RNA [K01982]
  123420053: large subunit 28S/25S ribosomal RNA [K01982]
  123420054: large subunit 28S/25S ribosomal RNA [K01982]
  123420055: large subunit 28S/25S ribosomal RNA [K01982]
  123420056: large subunit 28S/25S ribosomal RNA [K01982]
  123420057: large subunit 28S/25S ribosomal RNA [K01982]
  123420060: large subunit 28S/25S ribosomal RNA [K01982]
  123420061: large subunit 28S/25S ribosomal RNA [K01982]
  123420159: large subunit 28S/25S ribosomal RNA [K01982]
  123420161: large subunit 28S/25S ribosomal RNA [K01982]
  123420162: large subunit 28S/25S ribosomal RNA [K01982]
  123420163: large subunit 28S/25S ribosomal RNA [K01982]
  123420164: large subunit 28S/25S ribosomal RNA [K01982]
  123420165: large subunit 28S/25S ribosomal RNA [K01982]
  123420166: large subunit 28S/25S ribosomal RNA [K01982]
  123420167: large subunit 28S/25S ribosomal RNA [K01982]
  123420168: large subunit 28S/25S ribosomal RNA [K01982]
  123420169: large subunit 28S/25S ribosomal RNA [K01982]
  123420171: large subunit 28S/25S ribosomal RNA [K01982]
  123420194: large subunit 28S/25S ribosomal RNA [K01982]
  123420195: large subunit 28S/25S ribosomal RNA [K01982]
  123420197: large subunit 28S/25S ribosomal RNA [K01982]
  123420198: large subunit 28S/25S ribosomal RNA [K01982]
  123420199: large subunit 28S/25S ribosomal RNA [K01982]
  123420200: large subunit 28S/25S ribosomal RNA [K01982]
  123420201: large subunit 28S/25S ribosomal RNA [K01982]
  123420203: large subunit 28S/25S ribosomal RNA [K01982]
  123420204: large subunit 28S/25S ribosomal RNA [K01982]
  123420205: large subunit 28S/25S ribosomal RNA [K01982]
  123420206: large subunit 28S/25S ribosomal RNA [K01982]
  123420270: large subunit 28S/25S ribosomal RNA [K01982]
  123420271: large subunit 28S/25S ribosomal RNA [K01982]
  123420272: large subunit 28S/25S ribosomal RNA [K01982]
  123420274: large subunit 28S/25S ribosomal RNA [K01982]
  123420276: large subunit 28S/25S ribosomal RNA [K01982]
  123420277: large subunit 28S/25S ribosomal RNA [K01982]
  123420278: large subunit 28S/25S ribosomal RNA [K01982]
  123420279: large subunit 28S/25S ribosomal RNA [K01982]
  123420280: large subunit 28S/25S ribosomal RNA [K01982]
  123420281: large subunit 28S/25S ribosomal RNA [K01982]
  123420338: large subunit 28S/25S ribosomal RNA [K01982]
  123420339: large subunit 28S/25S ribosomal RNA [K01982]
  123420341: large subunit 28S/25S ribosomal RNA [K01982]
  123420342: large subunit 28S/25S ribosomal RNA [K01982]
  123420343: large subunit 28S/25S ribosomal RNA [K01982]
  123420344: large subunit 28S/25S ribosomal RNA [K01982]
  123420345: large subunit 28S/25S ribosomal RNA [K01982]
  123420346: large subunit 28S/25S ribosomal RNA [K01982]
  123420347: large subunit 28S/25S ribosomal RNA [K01982]
  123420349: large subunit 28S/25S ribosomal RNA [K01982]
  123420350: large subunit 28S/25S ribosomal RNA [K01982]
  123420400: large subunit 28S/25S ribosomal RNA [K01982]
  123420401: large subunit 28S/25S ribosomal RNA [K01982]
  123420402: large subunit 28S/25S ribosomal RNA [K01982]
  123420404: large subunit 28S/25S ribosomal RNA [K01982]
  123420405: large subunit 28S/25S ribosomal RNA [K01982]
  123420406: large subunit 28S/25S ribosomal RNA [K01982]
  123420408: large subunit 28S/25S ribosomal RNA [K01982]
  123420409: large subunit 28S/25S ribosomal RNA [K01982]
  123420410: large subunit 28S/25S ribosomal RNA [K01982]
  123420411: large subunit 28S/25S ribosomal RNA [K01982]
  123420433: large subunit 28S/25S ribosomal RNA [K01982]
  123420434: large subunit 28S/25S ribosomal RNA [K01982]
  123420435: large subunit 28S/25S ribosomal RNA [K01982]
  123420436: large subunit 28S/25S ribosomal RNA [K01982]
  123420437: large subunit 28S/25S ribosomal RNA [K01982]
  123420438: large subunit 28S/25S ribosomal RNA [K01982]
  123420441: large subunit 28S/25S ribosomal RNA [K01982]
  123420442: large subunit 28S/25S ribosomal RNA [K01982]
  123420443: large subunit 28S/25S ribosomal RNA [K01982]
  123420497: large subunit 28S/25S ribosomal RNA [K01982]
  123420498: large subunit 28S/25S ribosomal RNA [K01982]
  123420499: large subunit 28S/25S ribosomal RNA [K01982]
  123420502: large subunit 28S/25S ribosomal RNA [K01982]
  123420503: large subunit 28S/25S ribosomal RNA [K01982]
  123420504: large subunit 28S/25S ribosomal RNA [K01982]
  123420505: large subunit 28S/25S ribosomal RNA [K01982]
  123420506: large subunit 28S/25S ribosomal RNA [K01982]
  123420507: large subunit 28S/25S ribosomal RNA [K01982]
  123420508: large subunit 28S/25S ribosomal RNA [K01982]
  123420509: large subunit 28S/25S ribosomal RNA [K01982]
  123420532: large subunit 28S/25S ribosomal RNA [K01982]
  123420534: large subunit 28S/25S ribosomal RNA [K01982]
  123420535: large subunit 28S/25S ribosomal RNA [K01982]
  123420537: large subunit 28S/25S ribosomal RNA [K01982]
  123420538: large subunit 28S/25S ribosomal RNA [K01982]
  123420539: large subunit 28S/25S ribosomal RNA [K01982]
  123420540: large subunit 28S/25S ribosomal RNA [K01982]
  123420541: large subunit 28S/25S ribosomal RNA [K01982]
  123420542: large subunit 28S/25S ribosomal RNA [K01982]
  123420567: large subunit 28S/25S ribosomal RNA [K01982]
  123420568: large subunit 28S/25S ribosomal RNA [K01982]
  123420570: large subunit 28S/25S ribosomal RNA [K01982]
  123420571: large subunit 28S/25S ribosomal RNA [K01982]
  123420572: large subunit 28S/25S ribosomal RNA [K01982]
  123420573: large subunit 28S/25S ribosomal RNA [K01982]
  123420574: large subunit 28S/25S ribosomal RNA [K01982]
  123420575: large subunit 28S/25S ribosomal RNA [K01982]
  123420576: large subunit 28S/25S ribosomal RNA [K01982]
  123420578: large subunit 28S/25S ribosomal RNA [K01982]
  123420672: large subunit 28S/25S ribosomal RNA [K01982]
  123420673: large subunit 28S/25S ribosomal RNA [K01982]
  123420674: large subunit 28S/25S ribosomal RNA [K01982]
  123420675: large subunit 28S/25S ribosomal RNA [K01982]
  123420676: large subunit 28S/25S ribosomal RNA [K01982]
  123420679: large subunit 28S/25S ribosomal RNA [K01982]
  123420680: large subunit 28S/25S ribosomal RNA [K01982]
  123420681: large subunit 28S/25S ribosomal RNA [K01982]
  123420682: large subunit 28S/25S ribosomal RNA [K01982]
  123420703: large subunit 28S/25S ribosomal RNA [K01982]
  123420704: large subunit 28S/25S ribosomal RNA [K01982]
  123420705: large subunit 28S/25S ribosomal RNA [K01982]
  123420706: large subunit 28S/25S ribosomal RNA [K01982]
  123420708: large subunit 28S/25S ribosomal RNA [K01982]
  123420709: large subunit 28S/25S ribosomal RNA [K01982]
  123420712: large subunit 28S/25S ribosomal RNA [K01982]
  123420713: large subunit 28S/25S ribosomal RNA [K01982]
  123420714: large subunit 28S/25S ribosomal RNA [K01982]
  123420715: large subunit 28S/25S ribosomal RNA [K01982]
  123420741: large subunit 28S/25S ribosomal RNA [K01982]
  123420742: large subunit 28S/25S ribosomal RNA [K01982]
  123420743: large subunit 28S/25S ribosomal RNA [K01982]
  123420744: large subunit 28S/25S ribosomal RNA [K01982]
  123420745: large subunit 28S/25S ribosomal RNA [K01982]
  123420747: large subunit 28S/25S ribosomal RNA [K01982]
  123420748: large subunit 28S/25S ribosomal RNA [K01982]
  123420749: large subunit 28S/25S ribosomal RNA [K01982]
  123420750: large subunit 28S/25S ribosomal RNA [K01982]
  123420779: large subunit 28S/25S ribosomal RNA [K01982]
  123420780: large subunit 28S/25S ribosomal RNA [K01982]
  123420781: large subunit 28S/25S ribosomal RNA [K01982]
  123420782: large subunit 28S/25S ribosomal RNA [K01982]
  123420785: large subunit 28S/25S ribosomal RNA [K01982]
  123420786: large subunit 28S/25S ribosomal RNA [K01982]
  123420787: large subunit 28S/25S ribosomal RNA [K01982]
  123420788: large subunit 28S/25S ribosomal RNA [K01982]
  123420789: large subunit 28S/25S ribosomal RNA [K01982]
  123420790: large subunit 28S/25S ribosomal RNA [K01982]
  123420821: large subunit 28S/25S ribosomal RNA [K01982]
  123420822: large subunit 28S/25S ribosomal RNA [K01982]
  123420823: large subunit 28S/25S ribosomal RNA [K01982]
  123420824: large subunit 28S/25S ribosomal RNA [K01982]
  123420825: large subunit 28S/25S ribosomal RNA [K01982]
  123420828: large subunit 28S/25S ribosomal RNA [K01982]
  123420829: large subunit 28S/25S ribosomal RNA [K01982]
  123420830: large subunit 28S/25S ribosomal RNA [K01982]
  123420831: large subunit 28S/25S ribosomal RNA [K01982]
  123420832: large subunit 28S/25S ribosomal RNA [K01982]
  123420853: large subunit 28S/25S ribosomal RNA [K01982]
  123420854: large subunit 28S/25S ribosomal RNA [K01982]
  123420855: large subunit 28S/25S ribosomal RNA [K01982]
  123420856: large subunit 28S/25S ribosomal RNA [K01982]
  123420857: large subunit 28S/25S ribosomal RNA [K01982]
  123420861: large subunit 28S/25S ribosomal RNA [K01982]
  123420862: large subunit 28S/25S ribosomal RNA [K01982]
  123420863: large subunit 28S/25S ribosomal RNA [K01982]
  123420864: large subunit 28S/25S ribosomal RNA [K01982]
  123420930: large subunit 28S/25S ribosomal RNA [K01982]
  123420931: large subunit 28S/25S ribosomal RNA [K01982]
  123420932: large subunit 28S/25S ribosomal RNA [K01982]
  123420933: large subunit 28S/25S ribosomal RNA [K01982]
  123420934: large subunit 28S/25S ribosomal RNA [K01982]
  123420936: large subunit 28S/25S ribosomal RNA [K01982]
  123420937: large subunit 28S/25S ribosomal RNA [K01982]
  123420938: large subunit 28S/25S ribosomal RNA [K01982]
  123420940: large subunit 28S/25S ribosomal RNA [K01982]
  123420986: large subunit 28S/25S ribosomal RNA [K01982]
  123420987: large subunit 28S/25S ribosomal RNA [K01982]
  123420988: large subunit 28S/25S ribosomal RNA [K01982]
  123420989: large subunit 28S/25S ribosomal RNA [K01982]
  123420990: large subunit 28S/25S ribosomal RNA [K01982]
  123420992: large subunit 28S/25S ribosomal RNA [K01982]
  123420993: large subunit 28S/25S ribosomal RNA [K01982]
  123420995: large subunit 28S/25S ribosomal RNA [K01982]
  123420996: large subunit 28S/25S ribosomal RNA [K01982]
  123420997: large subunit 28S/25S ribosomal RNA [K01982]
  123421017: large subunit 28S/25S ribosomal RNA [K01982]
  123421018: large subunit 28S/25S ribosomal RNA [K01982]
  123421019: large subunit 28S/25S ribosomal RNA [K01982]
  123421020: large subunit 28S/25S ribosomal RNA [K01982]
  123421022: large subunit 28S/25S ribosomal RNA [K01982]
  123421024: large subunit 28S/25S ribosomal RNA [K01982]
  123421025: large subunit 28S/25S ribosomal RNA [K01982]
  123421026: large subunit 28S/25S ribosomal RNA [K01982]
  123421027: large subunit 28S/25S ribosomal RNA [K01982]
  123421028: large subunit 28S/25S ribosomal RNA [K01982]
  123421047: large subunit 28S/25S ribosomal RNA [K01982]
  123421048: large subunit 28S/25S ribosomal RNA [K01982]
  123421049: large subunit 28S/25S ribosomal RNA [K01982]
  123421050: large subunit 28S/25S ribosomal RNA [K01982]
  123421051: large subunit 28S/25S ribosomal RNA [K01982]
  123421052: large subunit 28S/25S ribosomal RNA [K01982]
  123421055: large subunit 28S/25S ribosomal RNA [K01982]
  123421056: large subunit 28S/25S ribosomal RNA [K01982]
  123421057: large subunit 28S/25S ribosomal RNA [K01982]
  123421096: large subunit 28S/25S ribosomal RNA [K01982]
  123421097: large subunit 28S/25S ribosomal RNA [K01982]
  123421098: large subunit 28S/25S ribosomal RNA [K01982]
  123421099: large subunit 28S/25S ribosomal RNA [K01982]
  123421100: large subunit 28S/25S ribosomal RNA [K01982]
  123421101: large subunit 28S/25S ribosomal RNA [K01982]
  123421102: large subunit 28S/25S ribosomal RNA [K01982]
  123421104: large subunit 28S/25S ribosomal RNA [K01982]
  123421126: large subunit 28S/25S ribosomal RNA [K01982]
  123421127: large subunit 28S/25S ribosomal RNA [K01982]
  123421128: large subunit 28S/25S ribosomal RNA [K01982]
  123421129: large subunit 28S/25S ribosomal RNA [K01982]
  123421130: large subunit 28S/25S ribosomal RNA [K01982]
  123421132: large subunit 28S/25S ribosomal RNA [K01982]
  123421133: large subunit 28S/25S ribosomal RNA [K01982]
  123421135: large subunit 28S/25S ribosomal RNA [K01982]
  123421136: large subunit 28S/25S ribosomal RNA [K01982]
  123421156: large subunit 28S/25S ribosomal RNA [K01982]
  123421157: large subunit 28S/25S ribosomal RNA [K01982]
  123421158: large subunit 28S/25S ribosomal RNA [K01982]
  123421159: large subunit 28S/25S ribosomal RNA [K01982]
  123421160: large subunit 28S/25S ribosomal RNA [K01982]
  123421161: large subunit 28S/25S ribosomal RNA [K01982]
  123421162: large subunit 28S/25S ribosomal RNA [K01982]
  123421165: large subunit 28S/25S ribosomal RNA [K01982]
  123421166: large subunit 28S/25S ribosomal RNA [K01982]
  123421197: large subunit 28S/25S ribosomal RNA [K01982]
  123421198: large subunit 28S/25S ribosomal RNA [K01982]
  123421199: large subunit 28S/25S ribosomal RNA [K01982]
  123421200: large subunit 28S/25S ribosomal RNA [K01982]
  123421201: large subunit 28S/25S ribosomal RNA [K01982]
  123421202: large subunit 28S/25S ribosomal RNA [K01982]
  123421203: large subunit 28S/25S ribosomal RNA [K01982]
  123421204: large subunit 28S/25S ribosomal RNA [K01982]
  123421267: large subunit 28S/25S ribosomal RNA [K01982]
  123421268: large subunit 28S/25S ribosomal RNA [K01982]
  123421269: large subunit 28S/25S ribosomal RNA [K01982]
  123421270: large subunit 28S/25S ribosomal RNA [K01982]
  123421271: large subunit 28S/25S ribosomal RNA [K01982]
  123421272: large subunit 28S/25S ribosomal RNA [K01982]
  123421273: large subunit 28S/25S ribosomal RNA [K01982]
  123421275: large subunit 28S/25S ribosomal RNA [K01982]
  123421295: large subunit 28S/25S ribosomal RNA [K01982]
  123421297: large subunit 28S/25S ribosomal RNA [K01982]
  123421298: large subunit 28S/25S ribosomal RNA [K01982]
  123421299: large subunit 28S/25S ribosomal RNA [K01982]
  123421300: large subunit 28S/25S ribosomal RNA [K01982]
  123421301: large subunit 28S/25S ribosomal RNA [K01982]
  123421303: large subunit 28S/25S ribosomal RNA [K01982]
  123421304: large subunit 28S/25S ribosomal RNA [K01982]
  123421324: large subunit 28S/25S ribosomal RNA [K01982]
  123421325: large subunit 28S/25S ribosomal RNA [K01982]
  123421326: large subunit 28S/25S ribosomal RNA [K01982]
  123421327: large subunit 28S/25S ribosomal RNA [K01982]
  123421328: large subunit 28S/25S ribosomal RNA [K01982]
  123421329: large subunit 28S/25S ribosomal RNA [K01982]
  123421330: large subunit 28S/25S ribosomal RNA [K01982]
  123421332: large subunit 28S/25S ribosomal RNA [K01982]
  123421349: large subunit 28S/25S ribosomal RNA [K01982]
  123421350: large subunit 28S/25S ribosomal RNA [K01982]
  123421351: large subunit 28S/25S ribosomal RNA [K01982]
  123421352: large subunit 28S/25S ribosomal RNA [K01982]
  123421353: large subunit 28S/25S ribosomal RNA [K01982]
  123421355: large subunit 28S/25S ribosomal RNA [K01982]
  123421356: large subunit 28S/25S ribosomal RNA [K01982]
  123421357: large subunit 28S/25S ribosomal RNA [K01982]
  123421377: large subunit 28S/25S ribosomal RNA [K01982]
  123421378: large subunit 28S/25S ribosomal RNA [K01982]
  123421379: large subunit 28S/25S ribosomal RNA [K01982]
  123421380: large subunit 28S/25S ribosomal RNA [K01982]
  123421381: large subunit 28S/25S ribosomal RNA [K01982]
  123421382: large subunit 28S/25S ribosomal RNA [K01982]
  123421383: large subunit 28S/25S ribosomal RNA [K01982]
  123421385: large subunit 28S/25S ribosomal RNA [K01982]
  123421386: large subunit 28S/25S ribosomal RNA [K01982]
  123421415: large subunit 28S/25S ribosomal RNA [K01982]
  123421416: large subunit 28S/25S ribosomal RNA [K01982]
  123421417: large subunit 28S/25S ribosomal RNA [K01982]
  123421418: large subunit 28S/25S ribosomal RNA [K01982]
  123421419: large subunit 28S/25S ribosomal RNA [K01982]
  123421420: large subunit 28S/25S ribosomal RNA [K01982]
  123421421: large subunit 28S/25S ribosomal RNA [K01982]
  123421423: large subunit 28S/25S ribosomal RNA [K01982]
  123421441: large subunit 28S/25S ribosomal RNA [K01982]
  123421442: large subunit 28S/25S ribosomal RNA [K01982]
  123421443: large subunit 28S/25S ribosomal RNA [K01982]
  123421445: large subunit 28S/25S ribosomal RNA [K01982]
  123421446: large subunit 28S/25S ribosomal RNA [K01982]
  123421447: large subunit 28S/25S ribosomal RNA [K01982]
  123421448: large subunit 28S/25S ribosomal RNA [K01982]
  123421449: large subunit 28S/25S ribosomal RNA [K01982]
  123421481: large subunit 28S/25S ribosomal RNA [K01982]
  123421482: large subunit 28S/25S ribosomal RNA [K01982]
  123421484: large subunit 28S/25S ribosomal RNA [K01982]
  123421485: large subunit 28S/25S ribosomal RNA [K01982]
  123421486: large subunit 28S/25S ribosomal RNA [K01982]
  123421487: large subunit 28S/25S ribosomal RNA [K01982]
  123421488: large subunit 28S/25S ribosomal RNA [K01982]
  123421489: large subunit 28S/25S ribosomal RNA [K01982]
  123421532: large subunit 28S/25S ribosomal RNA [K01982]
  123421533: large subunit 28S/25S ribosomal RNA [K01982]
  123421534: large subunit 28S/25S ribosomal RNA [K01982]
  123421535: large subunit 28S/25S ribosomal RNA [K01982]
  123421536: large subunit 28S/25S ribosomal RNA [K01982]
  123421537: large subunit 28S/25S ribosomal RNA [K01982]
  123421538: large subunit 28S/25S ribosomal RNA [K01982]
  123421539: large subunit 28S/25S ribosomal RNA [K01982]
  123421574: large subunit 28S/25S ribosomal RNA [K01982]
  123421575: large subunit 28S/25S ribosomal RNA [K01982]
  123421576: large subunit 28S/25S ribosomal RNA [K01982]
  123421577: large subunit 28S/25S ribosomal RNA [K01982]
  123421578: large subunit 28S/25S ribosomal RNA [K01982]
  123421579: large subunit 28S/25S ribosomal RNA [K01982]
  123421580: large subunit 28S/25S ribosomal RNA [K01982]
  123421581: large subunit 28S/25S ribosomal RNA [K01982]
  123421599: large subunit 28S/25S ribosomal RNA [K01982]
  123421600: large subunit 28S/25S ribosomal RNA [K01982]
  123421601: large subunit 28S/25S ribosomal RNA [K01982]
  123421602: large subunit 28S/25S ribosomal RNA [K01982]
  123421603: large subunit 28S/25S ribosomal RNA [K01982]
  123421604: large subunit 28S/25S ribosomal RNA [K01982]
  123421606: large subunit 28S/25S ribosomal RNA [K01982]
  123421607: large subunit 28S/25S ribosomal RNA [K01982]
  123421627: large subunit 28S/25S ribosomal RNA [K01982]
  123421628: large subunit 28S/25S ribosomal RNA [K01982]
  123421629: large subunit 28S/25S ribosomal RNA [K01982]
  123421630: large subunit 28S/25S ribosomal RNA [K01982]
  123421631: large subunit 28S/25S ribosomal RNA [K01982]
  123421632: large subunit 28S/25S ribosomal RNA [K01982]
  123421633: large subunit 28S/25S ribosomal RNA [K01982]
  123421634: large subunit 28S/25S ribosomal RNA [K01982]
  123421651: large subunit 28S/25S ribosomal RNA [K01982]
  123421652: large subunit 28S/25S ribosomal RNA [K01982]
  123421653: large subunit 28S/25S ribosomal RNA [K01982]
  123421654: large subunit 28S/25S ribosomal RNA [K01982]
  123421655: large subunit 28S/25S ribosomal RNA [K01982]
  123421656: large subunit 28S/25S ribosomal RNA [K01982]
  123421658: large subunit 28S/25S ribosomal RNA [K01982]
  123421659: large subunit 28S/25S ribosomal RNA [K01982]
  123421705: large subunit 28S/25S ribosomal RNA [K01982]
  123421706: large subunit 28S/25S ribosomal RNA [K01982]
  123421707: large subunit 28S/25S ribosomal RNA [K01982]
  123421708: large subunit 28S/25S ribosomal RNA [K01982]
  123421709: large subunit 28S/25S ribosomal RNA [K01982]
  123421710: large subunit 28S/25S ribosomal RNA [K01982]
  123421711: large subunit 28S/25S ribosomal RNA [K01982]
  123421712: large subunit 28S/25S ribosomal RNA [K01982]
  123421730: large subunit 28S/25S ribosomal RNA [K01982]
  123421731: large subunit 28S/25S ribosomal RNA [K01982]
  123421732: large subunit 28S/25S ribosomal RNA [K01982]
  123421733: large subunit 28S/25S ribosomal RNA [K01982]
  123421734: large subunit 28S/25S ribosomal RNA [K01982]
  123421735: large subunit 28S/25S ribosomal RNA [K01982]
  123421736: large subunit 28S/25S ribosomal RNA [K01982]
  123421804: large subunit 28S/25S ribosomal RNA [K01982]
  123421805: large subunit 28S/25S ribosomal RNA [K01982]
  123421806: large subunit 28S/25S ribosomal RNA [K01982]
  123421807: large subunit 28S/25S ribosomal RNA [K01982]
  123421808: large subunit 28S/25S ribosomal RNA [K01982]
  123421809: large subunit 28S/25S ribosomal RNA [K01982]
  123421810: large subunit 28S/25S ribosomal RNA [K01982]
  123421826: large subunit 28S/25S ribosomal RNA [K01982]
  123421827: large subunit 28S/25S ribosomal RNA [K01982]
  123421828: large subunit 28S/25S ribosomal RNA [K01982]
  123421829: large subunit 28S/25S ribosomal RNA [K01982]
  123421830: large subunit 28S/25S ribosomal RNA [K01982]
  123421831: large subunit 28S/25S ribosomal RNA [K01982]
  123421832: large subunit 28S/25S ribosomal RNA [K01982]
  123421833: large subunit 28S/25S ribosomal RNA [K01982]
  123421851: large subunit 28S/25S ribosomal RNA [K01982]
  123421852: large subunit 28S/25S ribosomal RNA [K01982]
  123421853: large subunit 28S/25S ribosomal RNA [K01982]
  123421854: large subunit 28S/25S ribosomal RNA [K01982]
  123421855: large subunit 28S/25S ribosomal RNA [K01982]
  123421857: large subunit 28S/25S ribosomal RNA [K01982]
  123421858: large subunit 28S/25S ribosomal RNA [K01982]
  123421869: large subunit 28S/25S ribosomal RNA [K01982]
  123421870: large subunit 28S/25S ribosomal RNA [K01982]
  123421871: large subunit 28S/25S ribosomal RNA [K01982]
  123421872: large subunit 28S/25S ribosomal RNA [K01982]
  123421874: large subunit 28S/25S ribosomal RNA [K01982]
  123421891: large subunit 28S/25S ribosomal RNA [K01982]
  123421892: large subunit 28S/25S ribosomal RNA [K01982]
  123421893: large subunit 28S/25S ribosomal RNA [K01982]
  123421894: large subunit 28S/25S ribosomal RNA [K01982]
  123421895: large subunit 28S/25S ribosomal RNA [K01982]
  123421896: large subunit 28S/25S ribosomal RNA [K01982]
  123421897: large subunit 28S/25S ribosomal RNA [K01982]
  123421924: large subunit 28S/25S ribosomal RNA [K01982]
  123421925: large subunit 28S/25S ribosomal RNA [K01982]
  123421926: large subunit 28S/25S ribosomal RNA [K01982]
  123421927: large subunit 28S/25S ribosomal RNA [K01982]
  123421928: large subunit 28S/25S ribosomal RNA [K01982]
  123421929: large subunit 28S/25S ribosomal RNA [K01982]
  123421930: large subunit 28S/25S ribosomal RNA [K01982]
  123421947: large subunit 28S/25S ribosomal RNA [K01982]
  123421948: large subunit 28S/25S ribosomal RNA [K01982]
  123421950: large subunit 28S/25S ribosomal RNA [K01982]
  123421951: large subunit 28S/25S ribosomal RNA [K01982]
  123421952: large subunit 28S/25S ribosomal RNA [K01982]
  123421953: large subunit 28S/25S ribosomal RNA [K01982]
  123421954: large subunit 28S/25S ribosomal RNA [K01982]
  123421955: large subunit 28S/25S ribosomal RNA [K01982]
  123422016: large subunit 28S/25S ribosomal RNA [K01982]
  123422017: large subunit 28S/25S ribosomal RNA [K01982]
  123422018: large subunit 28S/25S ribosomal RNA [K01982]
  123422019: large subunit 28S/25S ribosomal RNA [K01982]
  123422020: large subunit 28S/25S ribosomal RNA [K01982]
  123422021: large subunit 28S/25S ribosomal RNA [K01982]
